A KEGG organism pathway
Organism: Halomonas chromatireducens (Prokaryotes > Bacteria > other Gammaproteobacteria > Halomonas)
The steps and any description are KEGG's general ones. This genome's genes are matched to them by orthology.

## Reactions
Homogentisate => 4-Maleylacetoacetate. Homogentisate + Oxygen <=> 4-Maleylacetoacetate (R02519, EC 1.13.11.5). Catalysed by homogentisate 1,2-dioxygenase: hmgA (LOKO_00976).
4-Maleylacetoacetate <=> 4-Fumarylacetoacetate (R03181, EC 5.2.1.2). Catalysed by maleylacetoacetate isomerase: nagL (LOKO_00978).
4-Fumarylacetoacetate => Fumarate + Acetoacetate. Acetoacetate + Fumarate <=> 4-Fumarylacetoacetate + H2O (R01364, EC 3.7.1.2). Catalysed by fumarylacetoacetate (FAA) hydrolase: LOKO_00977.
Lactoyl-CoA => (S)-Lactate. Lactoyl-CoA + Acetate <=> (S)-Lactate + Acetyl-CoA (R05508, EC 2.8.3.1). Catalysed by propionate CoA-transferase: ydiF (LOKO_01537).
Acrylamide => Acrylic acid. Acrylic acid + Ammonia <=> Acrylamide + H2O (R05551, EC 3.5.1.4). Catalysed by amidase: aam_1 (LOKO_00375).
2-Phenylacetamide => Phenylacetic acid. 2-Phenylacetamide + H2O <=> Phenylacetic acid + Ammonia (R02540, EC 3.5.1.4). Catalysed by amidase: aam_1.

Name of this pathway: Styrene degradation - Halomonas chromatireducens
KEGG pathway hco00643
Class: Metabolism > Xenobiotics biodegradation and metabolism
